Organism: Kinneretia aquatilis. Proteins placed by automatic annotation (unreviewed entries).

Sub-pathway: CO(2) and NH(3) from urea (urease route)
Step 1 of 1: urease (EC 3.5.1.5). Genes: ureC (C1O66_18275, A0A2N8L0N7), ureB (C1O66_18270, A0A2N8L0P0), ureA (C1O66_18260, A0A2N8L0Q2)
  urea + 2 H2O + H(+) = hydrogencarbonate + 2 NH4(+) [RHEA:20557]

Pathway: urea degradation (nitrogen metabolism) in Kinneretia aquatilis.
